Nucleotide excision repair - Aulosira laxa
KEGG pathway alax03420
Organism: Aulosira laxa (Prokaryotes > Bacteria > Cyanobacteriota > Aulosira)
Projected from a reference pathway through KEGG orthologs, so not all of it need apply to this organism.
Class: Genetic Information Processing > Replication and repair

[Genes]
* NIES50_24700: transcriptional-repair coupling factor [K03723; EC 5.6.2.4]
* uvrA (NIES50_34250): excinuclease ABC subunit A [K03701]
* uvrB (NIES50_37820): excinuclease ABC subunit B [K03702]
* uvrC_2 (NIES50_59770): excinuclease ABC subunit C [K03703]
* NIES50_21580: ATP-dependent DNA helicase PcrA [K03657; EC 5.6.2.4]
* NIES50_45940: UvrD/REP helicase [K03657; EC 5.6.2.4]
* NIES50_14100: DNA polymerase I [K02335; EC 2.7.7.7]
* NIES50_43810: DNA ligase, NAD-dependent [K01972; EC 6.5.1.2]
